# major CHO metabolism > synthesis

Organism: Chlamydomonas reinhardtii
Source: MapMan bin assignment (MapMan 3, JGI v5.5)

Genes assigned to this bin (6):
- CHLRE_05g233304v5 (uncharacterized protein)
- CHLRE_06g278158v5 (uncharacterized protein)
- CHLRE_06g278160v5 (uncharacterized protein)
- CHLRE_06g278166v5 (uncharacterized protein)
- CHLRE_11g467638v5 (uncharacterized protein)
- CHLRE_11g467642v5 (uncharacterized protein)

Further genes annotated to more specific terms (25):
CHLRE_06g257050v5 CHLRE_03g155001v5 CHLRE_17g721500v5 CHLRE_17g698850v5 CHLRE_06g289850v5 CHLRE_13g579598v5 CHLRE_13g567950v5 CHLRE_07g331300v5 CHLRE_36g759647v5 CHLRE_16g665800v5 CHLRE_12g524000v5 CHLRE_06g282000v5 CHLRE_07g348200v5 CHLRE_17g698903v5 CHLRE_06g283400v5 CHLRE_10g444700v5 CHLRE_03g185250v5 CHLRE_16g683450v5 CHLRE_04g215150v5 CHLRE_13g579582v5 CHLRE_09g391578v5 CHLRE_16g663850v5 CHLRE_03g188250v5 CHLRE_06g270100v5 CHLRE_12g521700v5

Identifier: 2.1
Parent bin: major CHO metabolism
Child terms with annotated genes: major CHO metabolism > synthesis > sucrose (5); major CHO metabolism > synthesis > starch (20)
